# Salivary secretion - Rattus norvegicus (rat)
KEGG pathway rno04970
Organism: Rattus norvegicus (rat) (Eukaryotes > Animals > Mammals > Rodents)
The steps and any description are KEGG's general ones. This genome's genes are matched to them by orthology.
Class: Organismal Systems > Digestive system

Saliva has manifold functions in maintaining the integrity of the oral tissues, in protecting teeth from caries, in the tasting and ingestion of food, in speech and in the tolerance of tenures, for example. Salivary secretion occurs in response to stimulation by neurotransmitters released from autonomic nerve endings. There are two secretory pathways: protein exocytosis and fluid secretion. Sympathetic stimulation leads to the activation of adenylate cyclase and accumulation of intracellular cAMP. The elevation of cAMP causes the secretion of proteins such as amylase and mucin. In contrast, parasympathetic stimulation activates phospholipase C and causes the elevation of intracellular Ca2+, which leads to fluid secretion; that is, water and ion transport. Ca2+ also induces amylase secretion, but the amount is smaller than that induced by cAMP.

[Interactions and regulation (reference wiring, genes placed by orthology)]
  L-Noradrenaline activates Adrb1/Adrb2/Adrb3 and Adra1a/Adra1b/Adra1d.
  Adrb1/Adrb2/Adrb3 activates Gnas.
  Gnas activates Adcy1 group (Adcy1, Adcy2, Adcy3, Adcy4, Adcy5, Adcy6, Adcy7, Adcy8, Adcy9).
  Adcy1 group activates 3',5'-Cyclic AMP.
  3',5'-Cyclic AMP activates Prkaca/Prkacb.
  Prkaca/Prkacb acts indirectly on Vamp2.
  Adra1a/Adra1b/Adra1d activates Gnaq.
  Gnaq activates Plcb1 group (Plcb1, Plcb4, Plcb3, Plcb2).
  Plcb1 group activates Diacylglycerol and D-myo-Inositol 1,4,5-trisphosphate.
  Diacylglycerol activates Prkca/Prkcb/Prkcg.
  D-myo-Inositol 1,4,5-trisphosphate activates Itpr1/Itpr2/Itpr3.
  Acetylcholine activates Chrm3.
  Chrm3 activates Gnaq.
  Calcium cation activates Calm1 group (Calm1, Calm3, Calml3, Calml5, Calm2, Calml4).
  Calcium cation acts indirectly on Kcnn4, Kcnma1, Best2 and Aqp5.
  Calm1 group activates Nos1.
  Nos1 activates Nitric oxide.
  Nitric oxide activates Gucy1a1 group (Gucy1a1, Gucy1a2, Gucy1b1, Gucy1b2).
  Gucy1a1 group activates 3',5'-Cyclic GMP.
  3',5'-Cyclic GMP activates Prkg1/Prkg2.
  Prkg1/Prkg2 activates Cd38/Bst1.
  Cd38/Bst1 activates Cyclic ADP-ribose.
  Cyclic ADP-ribose activates Ryr3.
  Aqp5 changes state to Aqp5.

[Genes]
  103689940: pancreatic alpha-amylase [K01176; EC 3.2.1.1]
  120100609: pancreatic alpha-amylase-like isoform X3 [K01176; EC 3.2.1.1]
  120100610: pancreatic alpha-amylase-like [K01176; EC 3.2.1.1]
  Amy1 (24203): alpha-amylase 1 precursor [K01176; EC 3.2.1.1]
  Amy2a3 (497039): pancreatic alpha-amylase precursor [K01176; EC 3.2.1.1]
  Cd38 (25668): ADP-ribosyl cyclase/cyclic ADP-ribose hydrolase 1 [K01242; EC 3.2.2.6, 2.4.99.20]
  Fxyd2 (29639): sodium/potassium-transporting ATPase subunit gamma isoform a [K01538]
  Atp1a1 (24211): sodium/potassium-transporting ATPase subunit alpha-1 precursor [K01539; EC 7.2.2.13]
  Atp1a2 (24212): sodium/potassium-transporting ATPase subunit alpha-2 precursor [K01539; EC 7.2.2.13]
  Atp1a3 (24213): sodium/potassium-transporting ATPase subunit alpha-3 [K01539; EC 7.2.2.13]
  Atp1a4 (29132): sodium/potassium-transporting ATPase subunit alpha-4 [K01539; EC 7.2.2.13]
  Atp1b2 (24214): sodium/potassium-transporting ATPase subunit beta-2 [K01540]
  Atp1b3 (25390): sodium/potassium-transporting ATPase subunit beta-3 [K01540]
  Atp1b1 (25650): sodium/potassium-transporting ATPase subunit beta-1 [K01540]
  Atp1b4 (84396): protein ATP1B4 [K01540]
  Calm1 (24242): calmodulin-1 [K02183]
  Calm3 (24244): calmodulin-3 [K02183]
  Calml3 (307100): calmodulin-like protein 3 [K02183]
  Calml5 (364774): calmodulin-like protein 5 [K02183]
  Calm2 (50663): calmodulin-2 [K02183]
  Calml4 (691455): calmodulin-like protein 4 [K02183]
  Prkca (24680): protein kinase C alpha type [K02677; EC 2.7.11.13]
  Chrm3 (24260): muscarinic acetylcholine receptor M3 [K04131]
  Adra1a (29412): alpha-1A adrenergic receptor [K04135]
  Adra1b (24173): alpha-1B adrenergic receptor [K04136]
  Adra1d (29413): alpha-1D adrenergic receptor [K04137]
  Adrb1 (24925): beta-1 adrenergic receptor [K04141]
  Adrb2 (24176): beta-2 adrenergic receptor [K04142]
  Adrb3 (25645): beta-3 adrenergic receptor [K04143]
  Prkaca (25636): cAMP-dependent protein kinase catalytic subunit alpha [K04345; EC 2.7.11.11]
  Prkacb (293508): cAMP-dependent protein kinase catalytic subunit beta [K04345; EC 2.7.11.11]
  Gnas (24896): SCG6 (secretogranin VI) isoform SCG6 precursor [K04632]
  Gnaq (81666): guanine nucleotide-binding protein G(q) subunit alpha [K04634]
  Kcnma1 (83731): calcium-activated potassium channel subunit alpha-1 [K04936]
  Kcnn4 (65206): intermediate conductance calcium-activated potassium channel protein 4 isoform a [K04945]
  Itpr1 (25262): inositol 1,4,5-trisphosphate receptor type 1 isoform 3 [K04958]
  Itpr2 (81678): inositol 1,4,5-trisphosphate receptor type 2 [K04959]
  Itpr3 (25679): inositol 1,4,5-trisphosphate receptor type 3 [K04960]
  Ryr3 (170546): LOW QUALITY PROTEIN: ryanodine receptor 3 [K04963]
  Trpv6 (114246): transient receptor potential cation channel subfamily V member 6 [K04975]
  Slc9a1 (24782): sodium/hydrogen exchanger 1 [K05742]
  Atp2b2 (24215): plasma membrane calcium-transporting ATPase 2 [K05850; EC 7.2.2.10]
  Atp2b1 (29598): plasma membrane calcium-transporting ATPase 1 [K05850; EC 7.2.2.10]
  Atp2b3 (29599): plasma membrane calcium-transporting ATPase 3 [K05850; EC 7.2.2.10]
  Atp2b4 (29600): plasma membrane calcium-transporting ATPase 4 [K05850; EC 7.2.2.10]
  Plcb1 (24654): 1-phosphatidylinositol 4,5-bisphosphate phosphodiesterase beta-1 [K05858; EC 3.1.4.11]
  Plcb4 (25031): 1-phosphatidylinositol 4,5-bisphosphate phosphodiesterase beta-4 [K05858; EC 3.1.4.11]
  Plcb3 (29322): 1-phosphatidylinositol 4,5-bisphosphate phosphodiesterase beta-3 [K05858; EC 3.1.4.11]
  Plcb2 (85240): 1-phosphatidylinositol 4,5-bisphosphate phosphodiesterase beta-2 [K05858; EC 3.1.4.11]
  Prkg1 (54286): cGMP-dependent protein kinase 1 [K07376; EC 2.7.11.12]
  Adcy1 (305509): adenylate cyclase type 1 [K08041; EC 4.6.1.1]
  Adcy2 (81636): adenylate cyclase type 2 [K08042; EC 4.6.1.1]
  Adcy3 (64508): adenylate cyclase type 3 [K08043; EC 4.6.1.1]
  Adcy4 (54223): adenylate cyclase type 4 [K08044; EC 4.6.1.1]
  Adcy5 (64532): adenylate cyclase type 5 [K08045; EC 4.6.1.1]
  Adcy6 (25289): adenylate cyclase type 6 isoform 2 [K08046; EC 4.6.1.1]
  Adcy7 (84420): adenylate cyclase type 7 [K08047; EC 4.6.1.1]
  Adcy8 (29241): adenylate cyclase type 8 [K08048; EC 4.6.1.1]
  Adcy9 (302950): adenylate cyclase type 9 [K08049; EC 4.6.1.1]
  Aqp5 (25241): aquaporin-5 [K09867]
  Slc12a2 (83629): solute carrier family 12 member 2 [K10951]
  Gucy1a1 (497757): guanylate cyclase soluble subunit alpha-1 [K12318; EC 4.6.1.2]
  Gucy1a2 (66012): guanylate cyclase soluble subunit alpha-2 [K12318; EC 4.6.1.2]
  Gucy1b1 (25202): guanylate cyclase soluble subunit beta-1 [K12319; EC 4.6.1.2]
  Gucy1b2 (25206): guanylate cyclase soluble subunit beta-2 isoform 2 [K12319; EC 4.6.1.2]
  Lpo (287610): lactoperoxidase precursor [K12550; EC 1.11.1.7]
  Nos1 (24598): nitric oxide synthase, brain [K13240; EC 1.14.13.39]
  Vamp2 (24803): vesicle-associated membrane protein 2 [K13504]
  Slc4a2 (24780): anion exchange protein 2 [K13855]
  Best2 (364973): bestrophin-2 [K13879]
  Cst3 (25307): cystatin-C precursor [K13899]
  Muc5b (309114): mucin-5B precursor [K13908]
  Prpmp5 (257651): basic salivary proline-rich protein 1/2 [K13911]
  Dmbt1 (170568): deleted in malignant brain tumors 1 protein [K13912]
  Dmbt1l1 (691970): deleted in malignant brain tumors 1 protein [K13912]
  Lyz2 (25211): lysozyme C-1 precursor [K13915; EC 3.2.1.17]
  RGD1306474 (362881): uncharacterized protein LOC362881 precursor [K13915; EC 3.2.1.17]
  Lyc2 (688047): putative lysozyme C-2 precursor [K13915; EC 3.2.1.17]
  Camp (316010): cathelicidin antimicrobial peptide precursor [K13916]
  Bst1 (81506): ADP-ribosyl cyclase/cyclic ADP-ribose hydrolase 2 precursor [K18152; EC 3.2.2.6, 2.4.99.20]
  Prkg2 (25523): cGMP-dependent protein kinase 2 [K19477; EC 2.7.11.12]
  Prkcb (25023): protein kinase C beta type isoform 2 [K19662; EC 2.7.11.13]
  Prkcg (24681): protein kinase C gamma type [K19663; EC 2.7.11.13]
